Fatty Acid Oxidation (Myristate) (PW381153)

Organism: Bacteroides coprocola
Category: Metabolic
Propagated by homology from PW001021

Summary:
Fatty acid oxidation is also known as beta-oxidation. Fatty acids are an important energy source because they are anhydrous and can be reduced. Fatty acids are good sources of energy as they yield more energy than carbohydrates. The fatty acid oxidation pathway degrades fatty acids into acetyl-CoA under anaerobic and aerobic conditions. Enzymes of this pathway can process short and long chain fatty acids. The first step in the pathway is the conversion of acyl-CoA to enoyl-CoA. The pathway continues in a cycle, each turn removing two carbon atoms from the input acyl-CoA to produce acetyl-CoA. Each turn also produces NADH.

Reactions among these elements:
1. Tetradecanoyl-CoA  + Hydrogen Ion + an oxidized electron-transfer flavoprotein  => Reduced electron-transfer flavoprotein + (2E)-Tetradecenoyl-CoA

Compounds and other labels in the diagram:
(2E)-Tetradecenoyl-CoA; 3-Hydroxytetradecanoyl-CoA; 3-Oxotetradecanoyl-CoA; Acetyl-CoA; Adenosine monophosphate; Adenosine triphosphate; an oxidized electron-transfer flavoprotein ; Coenzyme A; Fatty acid; Hydrogen Ion; Lauroyl-CoA; Myristic acid; NAD; NADH; Reduced electron-transfer flavoprotein; Tetradecanoyl-CoA ; Water